pyruvate decarboxylation to acetyl CoA

Organism: Zea mays B97
Source: MaizeGDB_E2P2_B97 E2P2 pathway table (computationally predicted pathway/genome database)

Reactions in order:
1. coenzyme A + a [pyruvate dehydrogenase E2 protein] N6-S-acetyldihydrolipoyl-L-lysine => acetyl-CoA + a [pyruvate dehydrogenase E2 protein] N6-dihydrolipoyl-L-lysine (EC 2.3.1.12; RXN0-1133)
   enzyme: dihydrolipoyllysine-residue acetyltransferase, encoded by Zm00018ab043770, Zm00018ab063830, Zm00018ab143370, Zm00018ab185920, Zm00018ab210670, Zm00018ab213240, Zm00018ab249910, Zm00018ab298060, Zm00018ab326730, Zm00018ab327360, Zm00018ab427760
   follows step 3
2. a [pyruvate dehydrogenase E2 protein] N6-dihydrolipoyl-L-lysine + NAD+ => a [pyruvate dehydrogenase E2 protein] N6-lipoyl-L-lysine + NADH + H+ (EC 1.8.1.4; RXN0-1132)
   enzyme: dihydrolipoyl dehydrogenase, encoded by Zm00018ab135190, Zm00018ab296070, Zm00018ab357410, Zm00018ab357760, Zm00018ab362570
3. pyruvate + a [pyruvate dehydrogenase E2 protein] N6-lipoyl-L-lysine + H+ => a [pyruvate dehydrogenase E2 protein] N6-S-acetyldihydrolipoyl-L-lysine + CO2 (EC 1.2.4.1; RXN0-1134)
   enzyme: pyruvate dehydrogenase (acetyl-transferring), encoded by Zm00018ab033830, Zm00018ab038800, Zm00018ab052970, Zm00018ab091580, Zm00018ab105150, Zm00018ab167120, Zm00018ab202410, Zm00018ab264110, Zm00018ab333420, Zm00018ab389340

Genes (26): Zm00018ab043770, Zm00018ab063830, Zm00018ab143370, Zm00018ab185920, Zm00018ab210670, Zm00018ab213240, Zm00018ab249910, Zm00018ab298060, Zm00018ab326730, Zm00018ab327360, Zm00018ab427760, Zm00018ab135190, Zm00018ab296070, Zm00018ab357410, Zm00018ab357760, Zm00018ab362570, Zm00018ab033830, Zm00018ab038800, Zm00018ab052970, Zm00018ab091580, Zm00018ab105150, Zm00018ab167120, Zm00018ab202410, Zm00018ab264110, Zm00018ab333420, Zm00018ab389340

Identifier: PYRUVDEHYD-PWY
Synonyms: pyruvate dehydrogenase complex; acetyl-CoA biosynthesis I (pyruvate dehydrogenase complex); pyruvic acid decarboxylation to acetyl CoA; pyruvate dehydrogenase system
Pathway class: Acetyl-CoA Biosynthesis; Carboxylic Acid Degradation
Linked pathways: pyruvate -> Glycolysis; acetyl-CoA -> TCA cycle
Evidence in the reference record: experimental

Summary (from the reference record of this pathway):
General Information: 2-Oxo acid dehydrogenase complexes convert 2-oxo acids to the corresponding acyl-CoA derivatives in an irreversible reaction. Five members of this family are known at present, including the pyruvate dehydrogenase complex, the 2-oxoglutarate dehydrogenase complex, the branched-chain α-keto acid dehydrogenase complex, the glycine dehydrogenase complex, and the acetoin dehydrogenase complex. The 2-oxo acid dehydrogenase complexes share a common structure. They consist of three main components, namely a 2-oxo acid dehydrogenase (E1), a dihydrolipoamide acyltransferase (E2), and dihydrolipoamide dehydrogenase (E3). Plants have two forms of pyruvate dehydrogenase complex, one in the plastid and the other in the mitochondrion. The two complexes have distinct physiological roles. The plastid pyruvate dehydrogenase complex provides the main acetyl-CoA source for de novo fatty acid biosynthesis (fatty acid biosynthesis initiation I). The mitochondrial complex provides acetyl-CoA for the TCA cycle II (plants and fungi) cycle and NADH for oxidative phosphorylation. Both complexes are feedback inhibited by acetyl-CoA and NADH. However the two complexes differ in other aspects of enzyme characteristics. The mitochondrial complex but not the plastid one is regulated by phosphorylation. The plastid complex requires higher Mg2+ concentration and more alkaline pH for maximal enzyme activity [PMID 12631264].
